Organism: Avicennia marina
Source: MapMan bin assignment (PLAZA 5.0)

Genes assigned to this bin (2):
- MSTRG.18983
- MSTRG.25

MapMan bin: Protein biosynthesis > ribosome biogenesis > small ribosomal subunit (SSU) > SSU proteome > component RPS4
Identifier: 17.1.3.1.5
Parent bin: Protein biosynthesis > ribosome biogenesis > small ribosomal subunit (SSU) > SSU proteome
